L-proline degradation into L-glutamate in Trujillonella endophytica

Class: Amino-acid degradation. Proteins placed by automatic annotation (unreviewed entries).

Sub-pathway: L-glutamate from L-proline
Step 1 of 2: proline dehydrogenase (EC 1.5.5.2). Genes: SAMN05660991_02958 (A0A1H8UMU6)
  L-proline + a quinone = (S)-1-pyrroline-5-carboxylate + a quinol + H(+) [RHEA:23784]
Step 2 of 2: L-glutamate gamma-semialdehyde dehydrogenase (EC 1.2.1.88). Genes: SAMN05660991_02957 (A0A1H8UMQ7)
  L-glutamate 5-semialdehyde + NAD(+) + H2O = L-glutamate + NADH + 2 H(+) [RHEA:30235]
